Protein modification > lipidation > Cys-linked S-acylation > protein S-acyltransferase
Glycine max, MapMan bin assignment (PLAZA 5.0)

Identifier: 18.3.3.1
Parent bin: Protein modification > lipidation > Cys-linked S-acylation

Genes assigned to this bin (4):
LOC100777470, LOC100788923, LOC100798740, LOC100807263
